L-arginine degradation via ADI pathway in Pseudomonas bijieensis

Class: Amino-acid degradation. Proteins placed by automatic annotation (unreviewed entries).

Sub-pathway: carbamoyl phosphate from L-arginine
Step 1 of 2: arginine deiminase (EC 3.5.3.6). Genes: arcA (GN234_11905, A0A6N1CDY4)
  L-arginine + H2O = L-citrulline + NH4(+) [RHEA:19597]
